Pathway: Glycine, serine and threonine metabolism - Pseudomonas lijiangensis
KEGG pathway plij00260
Organism: Pseudomonas lijiangensis (Prokaryotes > Bacteria > other Gammaproteobacteria > Pseudomonas)
Genes are placed on KEGG's reference pathway by orthology. The organism may not use every step.
Class: Metabolism > Amino acid metabolism

Serine is derived from 3-phospho-D-glycerate, an intermediate of glycolysis, and glycine is derived from serine. Threonine is an essential amino acid, which animals cannot synthesize. In bacteria and plants, threonine is derived from aspartate.

Betaine degradation, bacteria, betaine => pyruvate (module M00975, complete in this genome):
1) Betaine => N,N-Dimethylglycine. Betaine + NADH + H+ + Oxygen <=> N,N-Dimethylglycine + NAD+ + Formaldehyde + H2O (R13016, EC 1.14.13.251). Catalysed by glycine betaine monooxygenase A: gbcA (KQP88_02450); glycine betaine monooxygenase B: gbcB (KQP88_02455).
2) N,N-Dimethylglycine => Sarcosine. N,N-Dimethylglycine + 2 Oxidized ferredoxin + H2O <=> Sarcosine + Formaldehyde + 2 Reduced ferredoxin + 2 H+ (R13028, EC 1.5.7.3). Catalysed by N,N-dimethylglycine/sarcosine dehydrogenase: dgcA (KQP88_02430); N,N-dimethylglycine/sarcosine dehydrogenase ferredoxin subunit: dgcB (KQP88_02435); N,N-dimethylglycine/sarcosine catabolism electron transfer flavoprotein subunit alpha: KQP88_02440; N,N-dimethylglycine/sarcosine catabolism electron transfer flavoprotein subunit beta: KQP88_02445.
3) Sarcosine => Glycine. Sarcosine + H2O + Oxygen <=> Glycine + Formaldehyde + Hydrogen peroxide (R00610, EC 1.5.3.1). Catalysed by sarcosine oxidase: solA (KQP88_09005); sarcosine oxidase, subunit alpha: KQP88_02255, KQP88_11125; sarcosine oxidase, subunit beta: KQP88_02245, KQP88_11135; sarcosine oxidase, subunit delta: KQP88_02250, KQP88_11130; sarcosine oxidase, subunit gamma: KQP88_02260, KQP88_11120. Alternatively: Sarcosine + Tetrahydrofolate + Oxygen <=> Glycine + 5,10-Methylenetetrahydrofolate + Hydrogen peroxide (R12967, EC 1.5.3.24). Catalysed by sarcosine oxidase, subunit alpha: KQP88_02255, KQP88_11125; sarcosine oxidase, subunit beta: KQP88_02245, KQP88_11135; sarcosine oxidase, subunit delta: KQP88_02250, KQP88_11130; sarcosine oxidase, subunit gamma: KQP88_02260, KQP88_11120. Alternatively: Sarcosine + 2 Oxidized ferredoxin + H2O <=> Glycine + Formaldehyde + 2 Reduced ferredoxin + 2 H+ (R13029, EC 1.5.7.3). Catalysed by N,N-dimethylglycine/sarcosine dehydrogenase: dgcA; N,N-dimethylglycine/sarcosine dehydrogenase ferredoxin subunit: dgcB; N,N-dimethylglycine/sarcosine catabolism electron transfer flavoprotein subunit alpha: KQP88_02440; N,N-dimethylglycine/sarcosine catabolism electron transfer flavoprotein subunit beta: KQP88_02445.
4) Glycine <=> L-Serine. 5,10-Methylenetetrahydrofolate + Glycine + H2O <=> Tetrahydrofolate + L-Serine (R00945, EC 2.1.2.1). Catalysed by glycine hydroxymethyltransferase: KQP88_02240, KQP88_20830.
5) L-Serine => Pyruvate. L-Serine <=> Pyruvate + Ammonia (R00220, EC 4.3.1.17, 4.3.1.19). Catalysed by L-serine dehydratase: KQP88_06820; threonine dehydratase: ilvA (KQP88_23580), ilvA (KQP88_16345).

Threonine biosynthesis, aspartate => homoserine => threonine (module M00018, complete in this genome):
1) L-Aspartate => 4-Phospho-L-aspartate. ATP + L-Aspartate <=> ADP + 4-Phospho-L-aspartate (R00480, EC 2.7.2.4). Catalysed by aspartate kinase: KQP88_06640.
2) 4-Phospho-L-aspartate => L-Aspartate 4-semialdehyde. L-Aspartate 4-semialdehyde + Orthophosphate + NADP+ <=> 4-Phospho-L-aspartate + NADPH + H+ (R02291, EC 1.2.1.11). Catalysed by aspartate-semialdehyde dehydrogenase: asd (KQP88_14665).
3) L-Aspartate 4-semialdehyde <=> L-Homoserine. L-Homoserine + NAD+ <=> L-Aspartate 4-semialdehyde + NADH + H+ (R01773, EC 1.1.1.3). Catalysed by homoserine dehydrogenase: KQP88_05780. Alternatively: L-Homoserine + NADP+ <=> L-Aspartate 4-semialdehyde + NADPH + H+ (R01775, EC 1.1.1.3). Catalysed by homoserine dehydrogenase: KQP88_05780.
4) L-Homoserine => O-Phospho-L-homoserine. ATP + L-Homoserine <=> ADP + O-Phospho-L-homoserine (R01771, EC 2.7.1.39). Catalysed by phosphoserine / homoserine phosphotransferase: thrH (KQP88_14245); homoserine kinase type II: KQP88_00195.
5) O-Phospho-L-homoserine => L-Threonine. O-Phospho-L-homoserine + H2O <=> L-Threonine + Orthophosphate (R01466, EC 4.2.3.1). Catalysed by threonine synthase: thrC (KQP88_05785).

Serine biosynthesis, glycerate-3P => serine (module M00020, complete in this genome):
1) 3-Phospho-D-glycerate <=> 3-Phosphonooxypyruvate. 3-Phospho-D-glycerate + NAD+ <=> 3-Phosphonooxypyruvate + NADH + H+ (R01513, EC 1.1.1.95). Catalysed by D-3-phosphoglycerate dehydrogenase / 2-oxoglutarate reductase: serA (KQP88_23610), KQP88_07135.
2) 3-Phosphonooxypyruvate <=> O-Phospho-L-serine. O-Phospho-L-serine + 2-Oxoglutarate <=> 3-Phosphonooxypyruvate + L-Glutamate (R04173, EC 2.6.1.52). Catalysed by phosphoserine aminotransferase: serC (KQP88_17775).
3) O-Phospho-L-serine => L-Serine. O-Phospho-L-serine + H2O <=> L-Serine + Orthophosphate (R00582, EC 3.1.3.3). Catalysed by phosphoserine phosphatase: serB (KQP88_02670); phosphoserine / homoserine phosphotransferase: thrH.

Betaine biosynthesis, choline => betaine (module M00555, complete in this genome):
1) Choline => Betaine aldehyde. Choline + Acceptor <=> Betaine aldehyde + Reduced acceptor (R01025, EC 1.1.99.1). Catalysed by choline dehydrogenase: betA (KQP88_02165).
2) Betaine aldehyde => Betaine. Betaine aldehyde + NAD+ + H2O <=> Betaine + NADH + 2 H+ (R02565, EC 1.2.1.8). Catalysed by betaine-aldehyde dehydrogenase: betB (KQP88_02170). Alternatively: Betaine aldehyde + NADP+ + H2O <=> Betaine + NADPH + 2 H+ (R02566, EC 1.2.1.8). Catalysed by betaine-aldehyde dehydrogenase: betB.

Glycine cleavage system (module M00621, complete in this genome):
1) Glycine + Lipoylprotein <=> [Protein]-S8-aminomethyldihydrolipoyllysine + CO2 (R03425, EC 1.4.4.2). Catalysed by glycine cleavage system P protein (glycine dehydrogenase): gcvP (KQP88_05015).
2) [Protein]-S8-aminomethyldihydrolipoyllysine + Tetrahydrofolate <=> Dihydrolipoylprotein + 5,10-Methylenetetrahydrofolate + Ammonia (R04125, EC 2.1.2.10). Catalysed by glycine cleavage system T protein (aminomethyltransferase): gcvT (KQP88_01270), gcvT (KQP88_05010).
3) Dihydrolipoylprotein => Lipoylprotein. Dihydrolipoylprotein + NAD+ <=> Lipoylprotein + NADH + H+ (R03815, EC 1.8.1.4). Catalysed by dihydrolipoyl dehydrogenase: lpdA (KQP88_14530).
4) From the substrate of step 2: Glycine + Tetrahydrofolate => Ammonia + 5,10-Methylenetetrahydrofolate. Glycine + Tetrahydrofolate + NAD+ <=> 5,10-Methylenetetrahydrofolate + Ammonia + CO2 + NADH + H+ (R01221, EC 1.4.1.27). Catalysed by glycine cleavage system P protein (glycine dehydrogenase): gcvP; dihydrolipoyl dehydrogenase: lpdA; glycine cleavage system T protein (aminomethyltransferase): gcvT; glycine cleavage system H protein: gcvH (KQP88_01275), gcvH (KQP88_05020).

Further reactions:
* L-Aspartate 4-semialdehyde => L-2,4-Diaminobutanoate. L-Glutamate + L-Aspartate 4-semialdehyde <=> 2-Oxoglutarate + L-2,4-Diaminobutanoate (R06977, EC 2.6.1.76). Catalysed by diaminobutyrate-2-oxoglutarate transaminase: KQP88_12110, KQP88_12495, KQP88_14915.
* L-Threonine <=> Glycine. L-Threonine <=> Glycine + Acetaldehyde (R00751, EC 4.1.2.48). Catalysed by threonine aldolase: KQP88_02220, ltaE (KQP88_06630).
* Aminoacetone => Methylglyoxal. Aminoacetone + H2O + Oxygen <=> Methylglyoxal + Ammonia + Hydrogen peroxide (R02529, EC 1.4.3.4). Catalysed by monoamine oxidase: KQP88_17070, KQP88_22895.
* Glycine <=> L-Allothreonine. L-Allothreonine <=> Glycine + Acetaldehyde (R06171, EC 4.1.2.48). Catalysed by threonine aldolase: KQP88_02220, ltaE.
* L-Threonine => 2-Oxobutanoate. L-Threonine <=> 2-Oxobutanoate + Ammonia (R00996, EC 4.3.1.19). Catalysed by threonine dehydratase: ilvA.
* D-Serine <=> Pyruvate. D-Serine <=> Pyruvate + Ammonia (R00221, EC 4.3.1.18). Catalysed by D-serine dehydratase: KQP88_12000.
* L-Serine => Phosphatidylserine. CDP-diacylglycerol + L-Serine <=> CMP + Phosphatidylserine (R01800, EC 2.7.8.8). Catalysed by CDP-diacylglycerol---serine O-phosphatidyltransferase: pssA (KQP88_08515); CDP-diacylglycerol---serine O-phosphatidyltransferase: pssA (KQP88_04040).
* L-Serine => L-Tryptophan. L-Serine + Indoleglycerol phosphate <=> L-Tryptophan + D-Glyceraldehyde 3-phosphate + H2O (R02722, EC 4.2.1.20). Catalysed by tryptophan synthase alpha chain: trpA (KQP88_00395); tryptophan synthase beta chain: trpB (KQP88_00390).
* D-Glycerate <=> Hydroxypyruvate. D-Glycerate + NAD+ <=> Hydroxypyruvate + NADH + H+ (R01388, EC 1.1.1.29, 1.1.1.81). Catalysed by glycerate dehydrogenase: KQP88_04450; glyoxylate/hydroxypyruvate/2-ketogluconate reductase: KQP88_04700; glyoxylate/hydroxypyruvate reductase: KQP88_01320.
* D-Glycerate <=> Hydroxypyruvate. D-Glycerate + NADP+ <=> Hydroxypyruvate + NADPH + H+ (R01392, EC 1.1.1.79, 1.1.1.81). Catalysed by glyoxylate/hydroxypyruvate/2-ketogluconate reductase: KQP88_04700; glyoxylate/hydroxypyruvate reductase: KQP88_01320.
* D-Glycerate => 2-Phospho-D-glycerate. D-Glycerate + ATP <=> 2-Phospho-D-glycerate + ADP (R08572, EC 2.7.1.165). Catalysed by glycerate 2-kinase: KQP88_09455.
* 2-Phospho-D-glycerate <=> 3-Phospho-D-glycerate (R01518, EC 5.4.2.12). Catalysed by 2,3-bisphosphoglycerate-independent phosphoglycerate mutase: gpmI (KQP88_23955).

Modules complete in this genome:
* Serine biosynthesis, glycerate-3P => serine (M00020)
* Threonine biosynthesis, aspartate => homoserine => threonine (M00018)
* Betaine biosynthesis, choline => betaine (M00555)
* Glycine cleavage system (M00621)
* Betaine degradation, bacteria, betaine => pyruvate (M00975)
